Path2Models BMID000000140827: Galactose metabolism
Organism: Sulfurovum sp. (strain NBC37-1)
12 reactions and 11 genes.
The model assigns no subsystems; reactions are grouped by the KEGG pathway of their KEGG reaction, so a group may be only a fragment of its pathway. Arrows are two-way because the pipeline did not curate directions.

1. alpha-D-Glucose 1-phosphate 1,6-phosphomutase (MNXR34277_i), EC 5.4.2.10, 5.4.2.2, 5.4.2.5, 5.4.2.6, 5.4.2.8
   alpha-D-glucose 6-phosphate(2-) <=> alpha-D-glucose 1-phosphate(2-)  (intracellular)
   Genes: SUN_1277 or SUN_1934 or MetaCyc_GH25_1292_MONOMER

2. UTP:alpha-D-glucose-1-phosphate uridylyltransferase (MNXR37123_i), EC 2.7.7.9
   H(+) + diphosphate(3-) + UDP-D-glucose(2-) <=> H(+) + UTP (3-) + alpha-D-glucose 1-phosphate(2-)  (intracellular)
   Genes: SUN_1936 or MetaCyc_GH25_1968_MONOMER

3. UTP:D-Tagatose 6-phosphate 1-phosphotransferase (MNXR59464_i), EC 2.7.1.11
   2 H(+) + D-tagatose 1,6-bisphosphate + UDP <=> UTP (3-) + D-tagatofuranose 6-phosphate(2-)  (intracellular)
   Genes: SUN_1472

4. ATP:D-tagatose-6-phosphate 1-phosphotransferase (MNXR4173_i), EC 2.7.1.11, 2.7.1.144, 2.7.1.145, 2.7.1.56
   H(+) + D-tagatose 1,6-bisphosphate + ADP <=> ATP + D-tagatofuranose 6-phosphate(2-)  (intracellular)
   Genes: SUN_1472

5. CTP:D-Tagatose 6-phosphate 1-phosphotransferase (MNXR59463_i), EC 2.7.1.11
   2 H(+) + D-tagatose 1,6-bisphosphate + CDP <=> CTP(3-) + D-tagatofuranose 6-phosphate(2-)  (intracellular)
   Genes: SUN_1472

6. ITP:D-Tagatose 6-phosphate 1-phosphotransferase (MNXR59465_i), EC 2.7.1.11
   2 H(+) + D-tagatose 1,6-bisphosphate + IDP <=> ITP(3-) + D-tagatofuranose 6-phosphate(2-)  (intracellular)
   Genes: SUN_1472

7. UTP:alpha-D-galactose-1-phosphate uridylyltransferase (MNXR55540_i), EC 2.7.7.10
   H(+) + diphosphate(3-) + UDP-alpha-D-galactose <=> H(+) + UTP (3-) + alpha-D-galactose 1-phosphate(2-)  (intracellular)
   Genes: MetaCyc_GH25_1287_MONOMER

8. ATP:alpha-D-glucose 6-phosphotransferase (MNXR14890_i), EC 2.7.1.1, 2.7.1.2
   H(+) + alpha-D-glucose 6-phosphate(2-) + ADP <=> ATP + alpha-D-glucose  (intracellular)
   Genes: SUN_1270

9. alpha-D-Glucose 6-phosphate phosphohydrolase (MNXR14892_i), EC 3.1.3.9
   H2O + alpha-D-glucose 6-phosphate(2-) <=> phosphate + alpha-D-glucose  (intracellular)
   Genes: SUN_1270

10. UDP-glucose 4-epimerase (MNXR55998_i), EC 5.1.3.2
   UDP-D-glucose(2-) <=> UDP-alpha-D-galactose  (intracellular)
   Genes: SUN_1933 or MetaCyc_GH25_1965_MONOMER

11. UDP-D-galactopyranose furanomutase (MNXR55999_i), EC 5.4.99.9
   UDP-alpha-D-galactose <=> UDP-alpha-D-galactofuranose  (intracellular)

12. N-acetyl-D-galactosamine 6-phosphate amidohydrolase (MNXR59797_i), EC 3.5.1.25
   H2O + N-acetyl-D-galactosamine 6-phosphate <=> acetate + D-galactosamine 6-phosphate  (intracellular)
   Genes: MetaCyc_GH25_2280_MONOMER